Vesicle trafficking > post-Golgi trafficking > target membrane fusion > membrane fusion complexes > Qb-type SNARE components > membrin-group component
Triticum aestivum, MapMan bin assignment (PLAZA 5.0)

Identifier: 22.3.5.1.2.2
Parent bin: Vesicle trafficking > post-Golgi trafficking > target membrane fusion > membrane fusion complexes > Qb-type SNARE components

Genes assigned to this bin (3):
- LOC101290637 (membrin-11)
- LOC123087368 (membrin-11)
- LOC123095607 (membrin-11)
